Organism: Muricoccus pecuniae. Proteins placed by automatic annotation (unreviewed entries).

Member: glucose-6-phosphate isomerase (EC 5.3.1.9). Genes: pgi (FHS87_000130, A0A840XZU7)
  alpha-D-glucose 6-phosphate = beta-D-fructose 6-phosphate [RHEA:11816]
Member: triose-phosphate isomerase (EC 5.3.1.1). Genes: tpiA (FHS87_001497, A0A840XXF7)
  D-glyceraldehyde 3-phosphate = dihydroxyacetone phosphate [RHEA:18585]
Member: phosphoenolpyruvate carboxykinase (ATP) (EC 4.1.1.49). Genes: pckA (FHS87_002933, A0A840Y508)
  oxaloacetate + ATP = phosphoenolpyruvate + ADP + CO2 [RHEA:18617]

Pathway: gluconeogenesis (carbohydrate biosynthesis) in Muricoccus pecuniae.
